L-alanine degradation via transaminase pathway in Aspergillus fumigatus A1163

Class: Amino-acid degradation. Proteins placed by automatic annotation (unreviewed entries).

Other members. Genes: AFUB_073730 (B0Y7G5)
